A KEGG organism pathway
Organism: Mycobacterium xenopi (Prokaryotes > Bacteria > Actinomycetota > Mycobacterium)
Derived from the reference map by orthology, which does not show that the pathway is active here.

## Genes
  mpa (MYXE_23220): proteasome-associated ATPase [K13527]
  prcA (MYXE_23270): proteasome subunit alpha [K03432; EC 3.4.25.1]
  prcB (MYXE_23260): proteasome subunit beta [K03433; EC 3.4.25.1]

The pathway described above: Proteasome - Mycobacterium xenopi
KEGG pathway mxe03050
Class: Genetic Information Processing > Folding, sorting and degradation

The proteasome is a protein-destroying apparatus involved in many essential cellular functions, such as regulation of cell cycle, cell differentiation, signal transduction pathways, antigen processing for appropriate immune responses, stress signaling, inflammatory responses, and apoptosis. It is capable of degrading a variety of cellular proteins in a rapid and timely fashion and most substrate proteins are modified by ubiquitin before their degradation by the proteasome. The proteasome is a large protein complex consisting of a proteolytic core called the 20S particle and ancillary factors that regulate its activity in various ways. The most common form is the 26S proteasome containing one 20S core particle and two 19S regulatory particles that enable the proteasome to degrade ubiquitinated proteins by an ATP-dependent mechanism. Another form is the immunoproteasome containing two 11S regulatory particles, PA28 alpha and PA28 beta, which are induced by interferon gamma under the conditions of intensified immune response. Other regulatory particles include PA28 gamma and PA200. Although PA28 gamma also belongs to a family of activators of the 20S proteasome, it is localized within the nucleus and forms a homoheptamer. PA28 gamma has been implicated in the regulation of cell cycle progression and apoptosis. PA200 has been identified as a large nuclear protein that stimulates proteasomal hydrolysis of peptides.
